GDF5
Organism: Pan troglodytes

Receptors in cell-cell communication lists:
ACVR2A: listed by ConnectomeDB2025; inferred from the human pair; PMID 8702914
ACVR2B: listed by ConnectomeDB2025; inferred from the human pair; PMID 19735544, 8702914
BMPR1A: listed by ConnectomeDB2025; inferred from the human pair; PMID 19956691, 9525338
BMPR1B: listed by ConnectomeDB2025; inferred from the human pair; PMID 11282024, 15569154, 19735544, 19956691, 8702914
BMPR2: listed by ConnectomeDB2025; inferred from the human pair; PMID 8702914, 9525338
ROR2: listed by ConnectomeDB2025; inferred from the human pair; PMID 15569154